Target: Egfl7
Organism: Mus musculus (translated from human by orthology)
Identifier: F6RMR6

Regulation collected from pathway and interaction resources:
1. Casz1 (Zinc finger protein castor homolog 1) induces transcription of Egfl7 [SIGNOR; PMID 24150064]
2. Erg (Transcriptional regulator ERG) induces transcription of Egfl7 [ExTRI, NTNU.Curated; PMID 20808444]
3. Gata2 (Endothelial transcription factor GATA-2) induces transcription of Egfl7 [ARACNe-GTEx, ENCODE-proximal, ExTRI, GEREDB, NTNU.Curated, PAZAR, DoRothEA confidence D; PMID 20808444]
4. Hif1a (Hypoxia-inducible factor 1-alpha) regulates transcription of Egfl7 [HTRIdb; PMID 19828020]
5. Binding partners, no direction known: Hoxa1 [HuRI, IntAct; PMID 21653829, 32296183]